Organism: Ceratophyllum demersum
Source: MapMan bin assignment (PLAZA 5.0)

Genes assigned to this bin (2):
- CDE04G0292
- CDE06G2097

MapMan bin: Protein translocation > chloroplast > outer envelope TOC translocation system > translocation channel (Toc75-III)
Identifier: 23.1.2.1
Parent bin: Protein translocation > chloroplast > outer envelope TOC translocation system
